DNA replication in Mycolicibacterium mucogenicum DSM 44124

Class: Genetic information processing. Proteins placed by automatic annotation (unreviewed entries).

Member: ribonucleoside-diphosphate reductase (EC 1.17.4.1). Genes: nrdF (C1S78_017715, A0A8E4R4C3), nrdE (C1S78_017850, A0A8E4RDH8)
  a 2'-deoxyribonucleoside 5'-diphosphate + [thioredoxin]-disulfide + H2O = a ribonucleoside 5'-diphosphate + [thioredoxin]-dithiol [RHEA:23252]
